Organism: Afipia clevelandensis ATCC 49720. Proteins placed by automatic annotation (unreviewed entries).

Member: phenylacetate--CoA ligase (EC 6.2.1.30). Genes: HMPREF9696_01044 (K8PBM5)
  2-phenylacetate + ATP + CoA = phenylacetyl-CoA + AMP + diphosphate [RHEA:20956]

Pathway: phenylacetate degradation (aromatic compound metabolism) in Afipia clevelandensis ATCC 49720.
